pentose phosphate pathway

Organism: Medicago truncatula
Source: MtruncatulaCyc table of 20230103 (computationally predicted pathway/genome database)

Identifier: PENTOSE-P-PWY
Synonyms: pentose shunt; hexose monophosphate shunt; phosphogluconate pathway; superpathway of oxidative and non-oxidative branches of pentose phosphate pathway
Pathway class: Pentose Phosphate Pathways
Sub-pathways: pentose phosphate pathway (non-oxidative branch) I; pentose phosphate pathway (oxidative branch) I
Evidence in the reference record: computational

Summary (from the reference record of this pathway):
General Information: The pentose phosphate pathway is an alternative way of oxidizing glucose. This oxidation is coupled with NADPH synthesis. The pathway has two primary reaction sequences: the pentose phosphate pathway (oxidative branch) I and the pentose phosphate pathway (non-oxidative branch). In the former, β-D-glucose 6-phosphate is oxidized to D-ribulose 5-phosphate; this step is the source of reducing equivalents for biosynthesis reactions in the shape of NADPH. The subsequent non-oxidative portion represents a series of transaldolase and transketolase reactions, in which D-ribulose 5-phosphate is converted into β-D-fructofuranose 6-phosphate and D-glyceraldehyde 3-phosphate. As a result this pathway is a source of reducing power and is also important for the conversion of hexoses to pentoses. This pathway is usually understood to be cytosolic. However, it was shown in spinach that the complete set of pentose phosphate pathway enzymes could be found in the chloroplasts of leaf cells, whereas only enzymes covering the first two steps of the pathway could be found in the cytosol [PMID 12228497].

Steps:
[pentose phosphate pathway (oxidative branch) I]
1. D-glucopyranose 6-phosphate + NADP+ => 6-phospho D-glucono-1,5-lactone + NADPH + H+ (EC 1.1.1.49; GLU6PDEHYDROG-RXN)
   enzyme: NADP+-dependent glucose-6-phosphate dehydrogenase, encoded by MtrunA17_Chr4g0044781, MtrunA17_Chr6g0458971, MtrunA17_Chr7g0222441, MtrunA17_Chr7g0228591, MtrunA17_Chr7g0228611, MtrunA17_Chr7g0271531, MtrunA17_Chr8g0341321, MtrunA17_Chr8g0356701, MtrunA17_Chr8g0356711, MtrunA17_Chr8g0356761, MtrunA17_Chr8g0356771, MtrunA17_Chr8g0356781, MtrunA17_Chr8g0358411, MtrunA17_Chr8g0358431
2. 6-phospho D-glucono-1,5-lactone + H2O => H+ + D-gluconate 6-phosphate (EC 3.1.1.31; 6PGLUCONOLACT-RXN)
   enzyme: 6-phosphogluconolactonase, encoded by MtrunA17_Chr1g0158811, MtrunA17_Chr1g0158821, MtrunA17_Chr3g0127471, MtrunA17_Chr5g0419391
3. D-gluconate 6-phosphate + NADP+ => D-ribulose 5-phosphate + CO2 + NADPH (EC 1.1.1.44; RXN-9952)
   enzyme: 6-phosphogluconate dehydrogenase, decarboxylating, encoded by MtrunA17_Chr6g0456081, MtrunA17_Chr6g0456091, MtrunA17_Chr7g0220581, MtrunA17_Chr8g0387771
[pentose phosphate pathway (non-oxidative branch) I]
4. D-ribulose 5-phosphate <=> D-xylulose 5-phosphate (EC 5.1.3.1; RIBULP3EPIM-RXN)
   enzyme: ribulose-phosphate 3-epimerase, encoded by MtrunA17_Chr3g0095051, MtrunA17_Chr4g0060951, MtrunA17_Chr7g0225861
5. D-ribulose 5-phosphate <=> D-ribose 5-phosphate (EC 5.3.1.6; RIB5PISOM-RXN)
   enzyme: ribose-5-phosphate isomerase, encoded by MtrunA17_Chr1g0208501, MtrunA17_Chr2g0293571, MtrunA17_Chr7g0273881, MtrunA17_Chr7g0273891, MtrunA17_Chr7g0273991, MtrunA17_Chr8g0386801
6. D-ribose 5-phosphate + D-xylulose 5-phosphate <=> D-sedoheptulose 7-phosphate + D-glyceraldehyde 3-phosphate (EC 2.2.1.1; 1TRANSKETO-RXN)
   enzyme: transketolase, encoded by MtrunA17_Chr1g0213271, MtrunA17_Chr4g0011301
   follows step 4
7. D-sedoheptulose 7-phosphate + D-glyceraldehyde 3-phosphate <=> β-D-fructofuranose 6-phosphate + D-erythrose 4-phosphate (EC 2.2.1.2; TRANSALDOL-RXN)
   enzyme: transaldolase, encoded by MtrunA17_Chr4g0056491, MtrunA17_Chr7g0214741, MtrunA17_Chr8g0385641
8. D-erythrose 4-phosphate + D-xylulose 5-phosphate <=> β-D-fructofuranose 6-phosphate + D-glyceraldehyde 3-phosphate (EC 2.2.1.1; 2TRANSKETO-RXN)
   enzyme: transketolase, encoded by MtrunA17_Chr1g0213271, MtrunA17_Chr4g0011301

Genes (36): MtrunA17_Chr4g0044781, MtrunA17_Chr6g0458971, MtrunA17_Chr7g0222441, MtrunA17_Chr7g0228591, MtrunA17_Chr7g0228611, MtrunA17_Chr7g0271531, MtrunA17_Chr8g0341321, MtrunA17_Chr8g0356701, MtrunA17_Chr8g0356711, MtrunA17_Chr8g0356761, MtrunA17_Chr8g0356771, MtrunA17_Chr8g0356781, MtrunA17_Chr8g0358411, MtrunA17_Chr8g0358431, MtrunA17_Chr1g0158811, MtrunA17_Chr1g0158821, MtrunA17_Chr3g0127471, MtrunA17_Chr5g0419391, MtrunA17_Chr6g0456081, MtrunA17_Chr6g0456091, MtrunA17_Chr7g0220581, MtrunA17_Chr8g0387771, MtrunA17_Chr3g0095051, MtrunA17_Chr4g0060951, MtrunA17_Chr7g0225861, MtrunA17_Chr1g0208501, MtrunA17_Chr2g0293571, MtrunA17_Chr7g0273881, MtrunA17_Chr7g0273891, MtrunA17_Chr7g0273991, MtrunA17_Chr8g0386801, MtrunA17_Chr1g0213271, MtrunA17_Chr4g0011301, MtrunA17_Chr4g0056491, MtrunA17_Chr7g0214741, MtrunA17_Chr8g0385641
